One subsystem of 16bestgem Ascophyllum nodosum MALE, a genome-scale metabolic model of Ascophyllum nodosum: 5 reactions and 1 gene.

1. Spermidine:(acceptor) oxidoreductase
   spermidine + dioxygen + H2O → propane-1,3-diamine + 4-aminobutanal + hydrogen peroxide  (cytosol)
   Genes: A_nodosum_M_contig770_8_2

2. rxn05118
   4-aminobutanal ⇌ 1-pyrroline + H2O  (cytosol)

3. RXN-6421
   dioxygen + H2O + spermine → N-(3-aminopropyl)-4-aminobutanal + propane-1,3-diamine + hydrogen peroxide  (cytosol)
   Genes: A_nodosum_M_contig770_8_2

4. RXN-6424
   N-(3-aminopropyl)-4-aminobutanal → 1-(3-aminopropyl)-pyrrolinium + H2O  (cytosol)

5. RXN-6425
   1-(3-aminopropyl)-pyrrolinium → H+ + 1,5-diazabicyclononane  (cytosol)

Subsystem: spermine and spermidine degradation II